# Vang11g12260 targets

Organism: Vigna angularis
Source: PlantRegMap
Method: promoter scan with the factor's binding motif, no further support

Genes with the motif in their promoter (266):
Vang0002ss00120, Vang0002ss00720, Vang0005s00780, Vang0005s00930, Vang0010ss01140, Vang0010ss02440, Vang0010ss02780, Vang0013ss01060, Vang0021ss00630, Vang0021ss00830, Vang0021ss01040, Vang0021ss02660, Vang0021ss02800, Vang0022ss01740, Vang0026ss00130, Vang0027ss00830, Vang0030ss00130, Vang0032ss00110, Vang0032ss00130, Vang0032ss01100, Vang0032ss01940, Vang0032ss02080, Vang0033ss00710, Vang0038s00080, Vang0039ss00260,
Vang0039ss01530, Vang0039ss01540, Vang0039ss01690, Vang0041ss00350, Vang0041ss00750, Vang0045ss00960, Vang0053ss00330, Vang0057ss00010, Vang0057ss00990, Vang0057ss01470, Vang0057ss02030, Vang0058ss00170, Vang0062ss00750, Vang0063ss00680, Vang0065s00560, Vang0065ss00090, Vang0069ss00910, Vang0069ss01440, Vang0069ss01790, Vang0070s00790, Vang0076s00490, Vang0090s00390, Vang0109s00180, Vang0112s00430, Vang0121s00280,
Vang0121s00320, Vang0134s00610, Vang0143s00200, Vang0143s00210, Vang0145s00320, Vang0148s00320, Vang0155s00070, Vang0172s00280, Vang0174s00070, Vang0174s00140, Vang0176s00200, Vang0179s00130, Vang0179s00140, Vang0182s00220, Vang0183s00020, Vang0189s00080, Vang01g00250, Vang01g00970, Vang01g02260, Vang01g02270, Vang01g02720, Vang01g03790, Vang01g05110, Vang01g06000, Vang01g06810,
Vang01g07110, Vang01g07270, Vang01g10290, Vang01g10740, Vang01g11120, Vang01g11490, Vang01g12640, Vang01g12680, Vang01g13420, Vang01g15630, Vang01g17110, Vang01g18230, Vang0203s00050, Vang0204s00010, Vang0204s00330, Vang0229s00060, Vang0248s00140, Vang0254s00110, Vang0259s00180, Vang0268s00130, Vang02g01220, Vang02g01690, Vang02g04000, Vang02g04460, Vang02g04520,
Vang02g06260, Vang02g06680, Vang02g06920, Vang02g07000, Vang02g08270, Vang02g09630, Vang02g11440, Vang02g11500, Vang02g11590, Vang02g12280, Vang02g12520, Vang02g13320, Vang0306s00090, Vang0309s00320, Vang0337s00090, Vang0346s00060, Vang0349s00110, Vang0372s00080, Vang0380s00170, Vang03g04090, Vang03g04690, Vang03g05200, Vang03g05930, Vang03g10360, Vang03g11160,
Vang03g11260, Vang03g11640, Vang03g12540, Vang03g14100, Vang03g14590, Vang03g14870, Vang03g16420, Vang03g16670, Vang0404s00110, Vang0407s00010, Vang0407s00070, Vang0408s00120, Vang0481s00060, Vang04g00970, Vang04g03350, Vang04g04060, Vang04g04590, Vang04g04900, Vang04g05090, Vang04g05750, Vang04g07130, Vang04g08040, Vang04g08660, Vang04g09510, Vang04g10440,
Vang04g12500, Vang04g13150, Vang04g14170, Vang04g14310, Vang04g14760, Vang04g15390, Vang04g16280, Vang04g17520, Vang04g17810, Vang0521s00050, Vang0524s00010, Vang0531s00090, Vang0544s00060, Vang0551s00110, Vang0569s00070, Vang0582s00030, Vang0584s00010, Vang0599s00070, Vang05g00120, Vang05g00860, Vang05g02040, Vang05g03860, Vang05g04930, Vang05g04980, Vang05g06370,
Vang05g06800, Vang05g07100, Vang05g09480, Vang0605s00060, Vang0607s00100, Vang0678s00040, Vang06g00420, Vang06g00470, Vang06g00540, Vang06g00910, Vang06g01160, Vang06g01570, Vang06g01900, Vang06g01910, Vang06g02620, Vang06g03760, Vang06g04230, Vang06g04940, Vang06g06260, Vang06g09410, Vang06g09460, Vang06g10830, Vang06g12420, Vang06g12580, Vang06g12800,
Vang06g13890, Vang06g14950, Vang06g16800, Vang06g17600, Vang06g20210, Vang06g21890, Vang06g23050, Vang0705s00040, Vang0705s00070, Vang0723s00050, Vang07g00670, Vang07g01360, Vang07g02710, Vang07g03660, Vang07g04500, Vang07g05710, Vang07g06450, Vang07g07040, Vang07g07350, Vang07g07450, Vang0845s00030, Vang0847s00020, Vang08g00780, Vang08g01690, Vang08g01750,
Vang08g03470, Vang08g03810, Vang08g04410, Vang08g05350, Vang08g06380, Vang0915s00020, Vang09g00550, Vang09g01830, Vang09g02040, Vang09g03580, Vang09g04020, Vang09g04810, Vang09g05280, Vang09g06310, Vang09g07980, Vang1045s00010, Vang10g00380, Vang10g00420, Vang10g00540, Vang10g00930, Vang10g03100, Vang10g04520, Vang10g04560, Vang10g06020, Vang10g07300,
Vang11g00580, Vang11g00680, Vang11g02280, Vang11g03360, Vang11g05420, Vang11g06690, Vang11g08520, Vang11g10460, Vang11g10980, Vang11g12100, Vang11g12180, Vang11g12720, Vang11g13640, Vang11g17690, Vang11g18680, Vang1923s00010
